AGORA2 Porphyromonas gingivalis TDC60: Valine, leucine, and isoleucine metabolism
Organism: Porphyromonas gingivalis TDC60
19 reactions and 10 genes.
Reactions are grouped by the subsystem they have in other AGORA2 strains.

- 2 isobutyryl-CoA(4-) + O2 → 2 2-Methylprop-2-enoyl-CoA + 2 Water in the cytoplasm. acyl-CoA dehydrogenase (Isobutiryl-CoA) (EC 1.3.8.1), encoded by PGTDC60_RS04985.
- L-leucine ⇌ (3R)-beta-Leucine in the cytoplasm. (2S)-alpha-Leucine 2,3-aminomutase, encoded by WP_013815653.1 or PGTDC60_RS03400.
- 3-hydroxy-2-methylpropanoate + Nicotinamide adenine dinucleotide → 2-methyl-3-oxopropanoate + proton + Nicotinamide adenine dinucleotide - reduced in the cytoplasm. 3 hydroxyisobutyrate dehydrogenase (EC 1.1.1.31), encoded by PGTDC60_RS04965.
- 2-Oxoglutarate + L-isoleucine ⇌ 3-methyl-2-oxopentanoate + L-glutamate in the cytoplasm. Isoleucine Transaminase (EC 2.6.1.42), encoded by 1030843.3.2102_18.peg.
- 3-methyl-2-oxopentanoate + Coenzyme A + Nicotinamide adenine dinucleotide → 2-methylbutanoyl-CoA(4-) + Carbon dioxide + Nicotinamide adenine dinucleotide - reduced in the cytoplasm. 2-oxoisovalerate dehydrogenase (acylating; 3-methyl-2-oxopentanoate) (EC 1.2.1.25), no gene assigned.
- 2-methylbutanoyl-CoA(4-) + Flavin adenine dinucleotide oxidized ⇌ 2-methylcrotonoyl-CoA(4-) + Flavin adenine dinucleotide reduced in the cytoplasm. (S)-2-methylbutanoyl-coa[c]:acceptor 2,3-oxidoreductase (EC 1.3.8.1, 1.3.8.7, 1.3.99.12), no gene assigned.
- 2 2-methylbutanoyl-CoA(4-) + O2 → 2 2-methylcrotonoyl-CoA(4-) + 2 Water in the cytoplasm. (S)-2-methylbutanoyl-CoA:oxygen 2,3-oxidoreductase (EC 1.3.8.1), encoded by PGTDC60_RS04985.
- 2-Oxoglutarate + L-leucine ⇌ 4-methyl-2-oxopentanoate + L-glutamate in the cytoplasm. Leucine Transaminase (EC 2.6.1.42, 2.6.1.6, 2.6.1.67), encoded by 1030843.3.2102_18.peg.
- 4-methyl-2-oxopentanoate + Coenzyme A + Nicotinamide adenine dinucleotide ⇌ Carbon dioxide + Isovaleryl-CoA + Nicotinamide adenine dinucleotide - reduced in the cytoplasm. 2-oxoisovalerate dehydrogenase (acylating; 4-methyl-2-oxopentaoate) (EC 1.2.1.25), no gene assigned.
- Flavin adenine dinucleotide oxidized + Isovaleryl-CoA ⇌ 3-methylbut-2-enoyl-CoA(4-) + Flavin adenine dinucleotide reduced in the cytoplasm. 3-Methylbutanoyl-CoA:(acceptor) 2,3-oxidoreductase (EC 1.3.8.4), no gene assigned.
- 3-methylbut-2-enoyl-CoA(4-) + ATP + Bicarbonate ⇌ trans-3-methylglutaconyl-CoA(5-) + ADP + proton + hydrogenphosphate in the cytoplasm. Methylcrotonyl-CoA carboxylase (EC 6.4.1.4), no gene assigned.
- Hydroxymethylglutaryl-CoA ⇌ trans-3-methylglutaconyl-CoA(5-) + Water in the cytoplasm. (S)-3-Hydroxy-3-methylglutaryl-CoA hydro-lyase (EC 4.2.1.18), no gene assigned.
- 2-Oxoglutarate + L-valine ⇌ 3-methyl-2-oxobutanoate + L-glutamate in the cytoplasm. Valine Transaminase (EC 2.6.1.42, 2.6.1.6), encoded by 1030843.3.2102_18.peg.
- 2 Water + 3 L-leucine → Carbon dioxide + 2 Isocaproate + Isovalerate, 3-Methylbutanoate + 3 Ammonium in the cytoplasm. Leucine oxidation by gut bacteria, no gene assigned.
- 2-methylacetoacetyl-CoA(4-) + Coenzyme A → Acetyl-CoA + Propanoyl-CoA in the cytoplasm. 2-Methylacetyl-CoA thiolase (EC 2.3.1.16), no gene assigned.
- proton + (S)-methylmalonyl-CoA(5-) → Carbon dioxide + Propanoyl-CoA in the cytoplasm. Methylmalonyl Coenzyme A Decarboxylase (EC 4.1.1.9), encoded by PGTDC60_RS03035 or PGTDC60_RS03015.
- L-erythro-3-Methylmalyl-CoA ⇌ Water + proton + Mesaconyl-CoA in the cytoplasm. (2R,3S)-2-methylmalyl-CoA hydro-lyase (2-methylfumaryl-CoA-forming), encoded by WP_013815916.1.
- Acetoacetate + Succinyl-CoA ⇌ Acetoacetyl-CoA + Succinate in the cytoplasm. 3-oxoacid CoA-transferase (Succinyl-CoA: acetoacetate) (EC 2.8.3.5), encoded by PGTDC60_RS05035 and PGTDC60_RS04990.
- 4 Water + 5 L-valine → Carbon dioxide + proton + 6 Isobutyrate, 2-Methylpropanoate + 5 Ammonium in the cytoplasm. Valine oxidation by gut bacteria, no gene assigned.